Organism: Physcomitrium patens
Source: MapMan bin assignment (MapMan store resource 542)

Genes assigned to this bin (2):
- pp3c12_2930v3.1
- pp3c3_12310v3.1

MapMan bin: Protein homeostasis > proteolysis > serine-type peptidase activities > mitochondrion Clp-type protease complex > proteolytic component ClpP2
Identifier: 19.4.2.8.1
Parent bin: Protein homeostasis > proteolysis > serine-type peptidase activities > mitochondrion Clp-type protease complex
